1,6-anhydro-N-acetylmuramate degradation in Haploplasma axanthum

Class: Amino-sugar metabolism. Proteins placed by automatic annotation (unreviewed entries).

Member: anhydro-N-acetylmuramic acid kinase (EC 2.7.1.170). Genes: anmK (NCTC10138_00658, A0A449BCW3)
  1,6-anhydro-N-acetyl-beta-muramate + ATP + H2O = N-acetyl-D-muramate 6-phosphate + ADP + H(+) [RHEA:24952]
